MapMan bin: Amino acid metabolism > glutamate group amino acid biosynthesis > glutamate-derived amino acids > ornithine
Species: Beta vulgaris subsp. vulgaris
Database: MapMan bin assignment (MapMan store resource 534)
Identifier: 4.1.1.1
Parent bin: Amino acid metabolism > glutamate group amino acid biosynthesis > glutamate-derived amino acids
Child terms with annotated genes: Amino acid metabolism > glutamate group amino acid biosynthesis > glutamate-derived amino acids > ornithine > N-acetylglutamate synthase (1); Amino acid metabolism > glutamate group amino acid biosynthesis > glutamate-derived amino acids > ornithine > N-acetylglutamate kinase (1); Amino acid metabolism > glutamate group amino acid biosynthesis > glutamate-derived amino acids > ornithine > N-acetylglutamate-5-phosphate reductase (2); Amino acid metabolism > glutamate group amino acid biosynthesis > glutamate-derived amino acids > ornithine > N2-acetylornithine aminotransferase (1); Amino acid metabolism > glutamate group amino acid biosynthesis > glutamate-derived amino acids > ornithine > N2-acetylornithine:glutamate acetyltransferase (2); Amino acid metabolism > glutamate group amino acid biosynthesis > glutamate-derived amino acids > ornithine > N2-acetylornithine deacetylase (1)

Amino acid metabolism > glutamate group amino acid biosynthesis > glutamate-derived amino acids > ornithine > N-acetylglutamate synthase (1):
bv6_128260_ijwy

Amino acid metabolism > glutamate group amino acid biosynthesis > glutamate-derived amino acids > ornithine > N-acetylglutamate kinase (1):
- bv1_006010_wkoi

Amino acid metabolism > glutamate group amino acid biosynthesis > glutamate-derived amino acids > ornithine > N-acetylglutamate-5-phosphate reductase (2):
- bv_014940_jffc
- bv3_069380_ixyk

Amino acid metabolism > glutamate group amino acid biosynthesis > glutamate-derived amino acids > ornithine > N2-acetylornithine aminotransferase (1):
bv9_218940_qjyx

Amino acid metabolism > glutamate group amino acid biosynthesis > glutamate-derived amino acids > ornithine > N2-acetylornithine:glutamate acetyltransferase (2):
bv7_157020_gyyw, bv8_192960_cqko

Amino acid metabolism > glutamate group amino acid biosynthesis > glutamate-derived amino acids > ornithine > N2-acetylornithine deacetylase (1):
- bv5_106060_emgz
